# Purine metabolism - Aquiluna borgnonia
KEGG pathway aqg00230
Organism: Aquiluna borgnonia (Prokaryotes > Bacteria > Actinomycetota > Aquiluna)
The steps and any description are KEGG's general ones. This genome's genes are matched to them by orthology.
Class: Metabolism > Nucleotide metabolism

De novo purine biosynthesis, PRPP + glutamine => IMP (module M00048, complete in this genome)
1. 5-Phospho-alpha-D-ribose 1-diphosphate + L-Glutamine => 5-Phosphoribosylamine. 5-Phosphoribosylamine + Diphosphate + L-Glutamate <=> L-Glutamine + 5-Phospho-alpha-D-ribose 1-diphosphate + H2O (R01072, EC 2.4.2.14). Catalysed by amidophosphoribosyltransferase: HRU87_06580.
2. 5-Phosphoribosylamine => 5'-Phosphoribosylglycinamide. ATP + 5-Phosphoribosylamine + Glycine <=> ADP + Orthophosphate + 5'-Phosphoribosylglycinamide (R04144, EC 6.3.4.13). Catalysed by phosphoribosylamine---glycine ligase: purD (HRU87_00430).
3. 5'-Phosphoribosylglycinamide => 5'-Phosphoribosyl-N-formylglycinamide. 10-Formyltetrahydrofolate + 5'-Phosphoribosylglycinamide <=> Tetrahydrofolate + 5'-Phosphoribosyl-N-formylglycinamide (R04325, EC 2.1.2.2). Catalysed by phosphoribosylglycinamide formyltransferase 1: HRU87_01050.
4. 5'-Phosphoribosyl-N-formylglycinamide => 2-(Formamido)-N1-(5'-phosphoribosyl)acetamidine. ATP + 5'-Phosphoribosyl-N-formylglycinamide + L-Glutamine + H2O <=> ADP + Orthophosphate + 2-(Formamido)-N1-(5'-phosphoribosyl)acetamidine + L-Glutamate (R04463, EC 6.3.5.3). Catalysed by phosphoribosylformylglycinamidine synthase subunit PurS: purS (HRU87_00385); phosphoribosylformylglycinamidine synthase subunit PurQ / glutaminase: purQ (HRU87_00380); phosphoribosylformylglycinamidine synthase subunit PurL: purL (HRU87_00375).
5. 2-(Formamido)-N1-(5'-phosphoribosyl)acetamidine => Aminoimidazole ribotide. ATP + 2-(Formamido)-N1-(5'-phosphoribosyl)acetamidine <=> ADP + Orthophosphate + Aminoimidazole ribotide (R04208, EC 6.3.3.1). Catalysed by phosphoribosylformylglycinamidine cyclo-ligase: HRU87_06575.
6. Aminoimidazole ribotide => 5-Carboxyamino-1-(5-phospho-D-ribosyl)imidazole. ATP + Aminoimidazole ribotide + HCO3- <=> ADP + Orthophosphate + 5-Carboxyamino-1-(5-phospho-D-ribosyl)imidazole (R07404, EC 6.3.4.18). Catalysed by 5-(carboxyamino)imidazole ribonucleotide synthase: HRU87_01315.
7. 5-Carboxyamino-1-(5-phospho-D-ribosyl)imidazole <=> 1-(5-Phospho-D-ribosyl)-5-amino-4-imidazolecarboxylate (R07405, EC 5.4.99.18). Catalysed by 5-(carboxyamino)imidazole ribonucleotide mutase: purE (HRU87_01320).
8. 1-(5-Phospho-D-ribosyl)-5-amino-4-imidazolecarboxylate <=> 1-(5'-Phosphoribosyl)-5-amino-4-(N-succinocarboxamide)-imidazole. ATP + 1-(5-Phospho-D-ribosyl)-5-amino-4-imidazolecarboxylate + L-Aspartate <=> ADP + Orthophosphate + 1-(5'-Phosphoribosyl)-5-amino-4-(N-succinocarboxamide)-imidazole (R04591, EC 6.3.2.6). Catalysed by phosphoribosylaminoimidazole-succinocarboxamide synthase: HRU87_00425.
9. 1-(5'-Phosphoribosyl)-5-amino-4-(N-succinocarboxamide)-imidazole <=> 1-(5'-Phosphoribosyl)-5-amino-4-imidazolecarboxamide. 1-(5'-Phosphoribosyl)-5-amino-4-(N-succinocarboxamide)-imidazole <=> Fumarate + 1-(5'-Phosphoribosyl)-5-amino-4-imidazolecarboxamide (R04559, EC 4.3.2.2). Catalysed by adenylosuccinate lyase: purB (HRU87_06985).
10. 1-(5'-Phosphoribosyl)-5-amino-4-imidazolecarboxamide => 1-(5'-Phosphoribosyl)-5-formamido-4-imidazolecarboxamide. 10-Formyltetrahydrofolate + 1-(5'-Phosphoribosyl)-5-amino-4-imidazolecarboxamide <=> Tetrahydrofolate + 1-(5'-Phosphoribosyl)-5-formamido-4-imidazolecarboxamide (R04560, EC 2.1.2.3). Catalysed by phosphoribosylaminoimidazolecarboxamide formyltransferase / IMP cyclohydrolase: purH (HRU87_01055).
11. 1-(5'-Phosphoribosyl)-5-formamido-4-imidazolecarboxamide <=> IMP. IMP + H2O <=> 1-(5'-Phosphoribosyl)-5-formamido-4-imidazolecarboxamide (R01127, EC 3.5.4.10). Catalysed by phosphoribosylaminoimidazolecarboxamide formyltransferase / IMP cyclohydrolase: purH.

Guanine ribonucleotide biosynthesis, IMP => GDP,GTP (module M00050, complete in this genome)
1. IMP => Xanthosine 5'-phosphate. IMP + NAD+ + H2O <=> Xanthosine 5'-phosphate + NADH + H+ (R01130, EC 1.1.1.205). Catalysed by IMP dehydrogenase: guaB (HRU87_00990), HRU87_00995.
2. Xanthosine 5'-phosphate => GMP. ATP + Xanthosine 5'-phosphate + Ammonia <=> AMP + Diphosphate + GMP (R01230, EC 6.3.5.2). Catalysed by GMP synthase (glutamine-hydrolysing): guaA (HRU87_01020). Alternatively: ATP + Xanthosine 5'-phosphate + L-Glutamine + H2O <=> AMP + Diphosphate + GMP + L-Glutamate (R01231, EC 6.3.5.2). Catalysed by GMP synthase (glutamine-hydrolysing): guaA.
3. GMP <=> GDP. ATP + GMP <=> ADP + GDP (R00332, EC 2.7.4.8). Catalysed by guanylate kinase: gmk (HRU87_03610).
4. GDP <=> GTP. ATP + GDP <=> ADP + GTP (R00330, EC 2.7.4.6). Catalysed by nucleoside-diphosphate kinase: ndk (HRU87_02880).

Adenine ribonucleotide biosynthesis, IMP => ADP,ATP (module M00049, complete in this genome)
1. IMP => N6-(1,2-Dicarboxyethyl)-AMP. GTP + IMP + L-Aspartate <=> GDP + Orthophosphate + N6-(1,2-Dicarboxyethyl)-AMP (R01135, EC 6.3.4.4). Catalysed by adenylosuccinate synthase: HRU87_00245.
2. N6-(1,2-Dicarboxyethyl)-AMP => AMP. N6-(1,2-Dicarboxyethyl)-AMP <=> Fumarate + AMP (R01083, EC 4.3.2.2). Catalysed by adenylosuccinate lyase: purB.
3. AMP <=> ADP. ATP + AMP <=> 2 ADP (R00127, EC 2.7.4.3). Catalysed by adenylate kinase: HRU87_00840.
4. ADP <=> ATP. ATP + NDP <=> ADP + Nucleoside triphosphate (R00331, EC 2.7.4.6). Catalysed by nucleoside-diphosphate kinase: ndk.

Deoxyribonucleotide biosynthesis, ADP/GDP/CDP/UDP => dATP/dGTP/dCTP/dUTP (module M00053, complete in this genome)
1. ADP => dADP. dADP + Thioredoxin disulfide + H2O <=> Thioredoxin + ADP (R02017, EC 1.17.4.1). Catalysed by ribonucleoside-diphosphate reductase alpha chain: nrdE (HRU87_06060); ribonucleoside-diphosphate reductase beta chain: nrdF (HRU87_06065).
2. dADP <=> dATP. ATP + dADP <=> ADP + dATP (R01137, EC 2.7.4.6). Catalysed by nucleoside-diphosphate kinase: ndk.
3. New starting compound: GDP => dGDP. dGDP + Thioredoxin disulfide + H2O <=> GDP + Thioredoxin (R02019, EC 1.17.4.1). Catalysed by ribonucleoside-diphosphate reductase alpha chain: nrdE; ribonucleoside-diphosphate reductase beta chain: nrdF.
4. dGDP <=> dGTP. ATP + dGDP <=> ADP + dGTP (R01857, EC 2.7.4.6). Catalysed by nucleoside-diphosphate kinase: ndk.
5. New starting compound: CDP => dCDP. dCDP + Thioredoxin disulfide + H2O <=> Thioredoxin + CDP (R02024, EC 1.17.4.1). Catalysed by ribonucleoside-diphosphate reductase alpha chain: nrdE; ribonucleoside-diphosphate reductase beta chain: nrdF.
6. dCDP => dCTP. ATP + dCDP <=> ADP + dCTP (R02326, EC 2.7.4.6). Catalysed by nucleoside-diphosphate kinase: ndk.
7. New starting compound: UDP => dUDP. dUDP + Thioredoxin disulfide + H2O <=> Thioredoxin + UDP (R02018, EC 1.17.4.1). Catalysed by ribonucleoside-diphosphate reductase alpha chain: nrdE; ribonucleoside-diphosphate reductase beta chain: nrdF.
8. dUDP => dUTP. ATP + dUDP <=> ADP + dUTP (R02331, EC 2.7.4.6). Catalysed by nucleoside-diphosphate kinase: ndk.

Adenine ribonucleotide degradation, AMP => Urate (module M00958, partly present)
1. AMP => IMP. Reaction R00181. No gene is listed for this step.
2. IMP => Inosine. IMP + H2O <=> Inosine + Orthophosphate (R01126, EC 3.1.3.5). Catalysed by 5'-nucleotidase: HRU87_03420; 5'-nucleotidase: HRU87_00235.
3. From the substrate of step 1: AMP => Adenosine. AMP + H2O <=> Adenosine + Orthophosphate (R00183, EC 3.1.3.5). Catalysed by 5'-nucleotidase: HRU87_03420; 5'-nucleotidase: HRU87_00235.
4. Adenosine => Inosine. Adenosine + H2O <=> Inosine + Ammonia (R01560, EC 3.5.4.4). Catalysed by adenosine deaminase: HRU87_01235.
5. Inosine <=> Hypoxanthine. Inosine + Orthophosphate <=> Hypoxanthine + alpha-D-Ribose 1-phosphate (R01863, EC 2.4.2.1). Catalysed by purine-nucleoside phosphorylase: HRU87_01260; purine-nucleoside phosphorylase: deoD (HRU87_02645).
6. Hypoxanthine => Xanthine. Reaction R01768 or R01769. No gene is listed for this step.
7. Xanthine => Urate. Reaction R02103 or R02107. No gene is listed for this step.

Guanine ribonucleotide degradation, GMP => Urate (module M00959, partly present)
1. GMP => Guanosine. GMP + H2O <=> Guanosine + Orthophosphate (R01227, EC 3.1.3.5). Catalysed by 5'-nucleotidase: HRU87_03420; 5'-nucleotidase: HRU87_00235.
2. Guanosine <=> Guanine. Guanosine + Orthophosphate <=> Guanine + alpha-D-Ribose 1-phosphate (R02147, EC 2.4.2.1). Catalysed by purine-nucleoside phosphorylase: HRU87_01260; purine-nucleoside phosphorylase: deoD.
3. Guanine => Xanthine. Reaction R01676. No gene is listed for this step.
4. Xanthine => Urate. Reaction R02103 or R02107. No gene is listed for this step.

Further reactions
- D-Ribose 5-phosphate => 5-Phospho-alpha-D-ribose 1-diphosphate. ATP + D-Ribose 5-phosphate <=> AMP + 5-Phospho-alpha-D-ribose 1-diphosphate (R01049, EC 2.7.6.1). Catalysed by ribose-phosphate pyrophosphokinase: HRU87_01835.
- Hypoxanthine => IMP. IMP + Diphosphate <=> Hypoxanthine + 5-Phospho-alpha-D-ribose 1-diphosphate (R01132, EC 2.4.2.8). Catalysed by hypoxanthine phosphoribosyltransferase: hpt (HRU87_06500).
- Adenine <=> Deoxyadenosine. Deoxyadenosine + Orthophosphate <=> Adenine + 2-Deoxy-D-ribose 1-phosphate (R02557, EC 2.4.2.1). Catalysed by purine-nucleoside phosphorylase: HRU87_01260; purine-nucleoside phosphorylase: deoD.
- dAMP <=> dADP. ATP + dAMP <=> ADP + dADP (R01547, EC 2.7.4.3). Catalysed by adenylate kinase: HRU87_00840.
- dAMP <=> Deoxyadenosine. dAMP + H2O <=> Deoxyadenosine + Orthophosphate (R02088, EC 3.1.3.5). Catalysed by 5'-nucleotidase: HRU87_03420; 5'-nucleotidase: HRU87_00235.
- Deoxyadenosine => Deoxyinosine. Deoxyadenosine + H2O <=> Deoxyinosine + Ammonia (R02556, EC 3.5.4.4). Catalysed by adenosine deaminase: HRU87_01235.
- Deoxyinosine <=> Hypoxanthine. Deoxyinosine + Orthophosphate <=> Hypoxanthine + 2-Deoxy-D-ribose 1-phosphate (R02748, EC 2.4.2.1). Catalysed by purine-nucleoside phosphorylase: HRU87_01260; purine-nucleoside phosphorylase: deoD.
- Adenosine <=> Adenine. Adenosine + Orthophosphate <=> Adenine + alpha-D-Ribose 1-phosphate (R01561, EC 2.4.2.1). Catalysed by purine-nucleoside phosphorylase: HRU87_01260; purine-nucleoside phosphorylase: deoD.
- Xanthine => Xanthosine 5'-phosphate. Xanthosine 5'-phosphate + Diphosphate <=> Xanthine + 5-Phospho-alpha-D-ribose 1-diphosphate (R02142, EC 2.4.2.8). Catalysed by hypoxanthine phosphoribosyltransferase: hpt.
- Xanthosine 5'-phosphate => Xanthosine. Xanthosine 5'-phosphate + H2O <=> Xanthosine + Orthophosphate (R02719, EC 3.1.3.5). Catalysed by 5'-nucleotidase: HRU87_03420; 5'-nucleotidase: HRU87_00235.
- Xanthosine <=> Xanthine. Xanthosine + Orthophosphate <=> Xanthine + alpha-D-Ribose 1-phosphate (R02297, EC 2.4.2.1). Catalysed by purine-nucleoside phosphorylase: HRU87_01260; purine-nucleoside phosphorylase: deoD.
- ADP => P1,P4-Bis(5'-adenosyl)tetraphosphate. ADP + ATP <=> Orthophosphate + P1,P4-Bis(5'-adenosyl)tetraphosphate (R00126, EC 2.7.7.53). Catalysed by ATP adenylyltransferase: HRU87_03440.
- Guanine => GMP. GMP + Diphosphate <=> Guanine + 5-Phospho-alpha-D-ribose 1-diphosphate (R01229, EC 2.4.2.8). Catalysed by hypoxanthine phosphoribosyltransferase: hpt.
- dGTP => dGMP. dGTP + H2O <=> dGMP + Diphosphate (R01855, EC 3.6.1.-). Catalysed by XTP/dITP diphosphohydrolase: rdgB (HRU87_04905).
- dGMP <=> Deoxyguanosine. dGMP + H2O <=> Deoxyguanosine + Orthophosphate (R01968, EC 3.1.3.5). Catalysed by 5'-nucleotidase: HRU87_03420; 5'-nucleotidase: HRU87_00235.
- dGMP <=> dGDP. ATP + dGMP <=> ADP + dGDP (R02090, EC 2.7.4.8). Catalysed by guanylate kinase: gmk.
- N6-Succino-2-amino-2'-deoxyadenylate => dZMP. N6-Succino-2-amino-2'-deoxyadenylate <=> dZMP + Fumarate (R12851, EC 4.3.2.2). Catalysed by adenylosuccinate lyase: purB.
- dZMP => dZDP. dZMP + ATP <=> dZDP + ADP (R12852, EC 2.7.4.8). Catalysed by guanylate kinase: gmk.
- dZDP => dZTP. dZDP + ATP <=> dZTP + ADP (R12853, EC 2.7.4.6). Catalysed by nucleoside-diphosphate kinase: ndk.
- Deoxyguanosine <=> Guanine. Deoxyguanosine + Orthophosphate <=> Guanine + 2-Deoxy-D-ribose 1-phosphate (R01969, EC 2.4.2.1). Catalysed by purine-nucleoside phosphorylase: HRU87_01260; purine-nucleoside phosphorylase: deoD.
- dGTP => Deoxyguanosine. dGTP + H2O <=> Deoxyguanosine + Triphosphate (R01856, EC 3.1.5.1). Catalysed by dGTPase: HRU87_03090.
- GTP => Guanosine 3'-diphosphate 5'-triphosphate. ATP + GTP <=> AMP + Guanosine 3'-diphosphate 5'-triphosphate (R00429, EC 2.7.6.5). Catalysed by GTP diphosphokinase / guanosine-3',5'-bis(diphosphate) 3'-diphosphatase: HRU87_03490.
- Guanosine 3',5'-bis(diphosphate) <=> GDP. Guanosine 3',5'-bis(diphosphate) + H2O <=> GDP + Diphosphate (R00336, EC 3.1.7.2). Catalysed by GTP diphosphokinase / guanosine-3',5'-bis(diphosphate) 3'-diphosphatase: HRU87_03490.
- IDP <=> ITP. ATP + IDP <=> ADP + ITP (R00722, EC 2.7.4.6). Catalysed by nucleoside-diphosphate kinase: ndk.
- ITP => IMP. ITP + H2O <=> IMP + Diphosphate (R00720, EC 3.6.1.66). Catalysed by XTP/dITP diphosphohydrolase: rdgB.
- alpha-D-Ribose 1-phosphate <=> D-Ribose 5-phosphate (R01057, EC 5.4.2.2). Catalysed by phosphoglucomutase: HRU87_06730.
- XTP => Xanthosine 5'-phosphate. XTP + H2O <=> Xanthosine 5'-phosphate + Diphosphate (R02720, EC 3.6.1.66). Catalysed by XTP/dITP diphosphohydrolase: rdgB.
- dIDP <=> dITP. ATP + dIDP <=> ADP + dITP (R03530, EC 2.7.4.6). Catalysed by nucleoside-diphosphate kinase: ndk.
- dITP => 2'-Deoxyinosine 5'-phosphate. dITP + H2O <=> 2'-Deoxyinosine 5'-phosphate + Diphosphate (R03531, EC 3.6.1.66). Catalysed by XTP/dITP diphosphohydrolase: rdgB.
- Adenylyl sulfate => P1,P4-Bis(5'-adenosyl)tetraphosphate. Adenylyl sulfate + ATP <=> Sulfate + P1,P4-Bis(5'-adenosyl)tetraphosphate (R01618, EC 2.7.7.53). Catalysed by ATP adenylyltransferase: HRU87_03440.

Modules complete in this genome
- De novo purine biosynthesis, PRPP + glutamine => IMP (M00048)
- Adenine ribonucleotide biosynthesis, IMP => ADP,ATP (M00049)
- Guanine ribonucleotide biosynthesis, IMP => GDP,GTP (M00050)
- Deoxyribonucleotide biosynthesis, ADP/GDP/CDP/UDP => dATP/dGTP/dCTP/dUTP (M00053)
- PRPP biosynthesis, ribose-5P => PRPP (M00005)
